Organism: Citrus clementina
Source: MapMan bin assignment (PLAZA 5.0)

Subunit alpha (2):
- LOC18047619 (succinate--CoA ligase [ADP-forming] subunit alpha, mitochondrial)
- LOC18045656 (succinate--CoA ligase [ADP-forming] subunit alpha-2, mitochondrial)

Subunit beta (1):
LOC18048029

MapMan bin: Cellular respiration > tricarboxylic acid cycle > succinyl-CoA ligase heterodimer
Identifier: 2.3.5
Parent bin: Cellular respiration > tricarboxylic acid cycle
Child terms with annotated genes: Cellular respiration > tricarboxylic acid cycle > succinyl-CoA ligase heterodimer > subunit alpha (2); Cellular respiration > tricarboxylic acid cycle > succinyl-CoA ligase heterodimer > subunit beta (1)
